CDP-diacylglycerol biosynthesis in Ostreococcus tauri

Class: Phospholipid metabolism. Proteins placed by automatic annotation (unreviewed entries).

Sub-pathway: CDP-diacylglycerol from sn-glycerol 3-phosphate
Step 3 of 3: phosphatidate cytidylyltransferase (EC 2.7.7.41). Genes: OT_ostta04g03470 (A0A090M4P3), OT_ostta07g00880 (A0A090M7D8)
  a 1,2-diacyl-sn-glycero-3-phosphate + CTP + H(+) = a CDP-1,2-diacyl-sn-glycerol + diphosphate [RHEA:16229]

Not placed at a step:
Other members. Genes: OT_ostta07g01360 (Q015N4)
